5-phospho-alpha-D-ribose 1-diphosphate biosynthesis in Teichococcus oryzae

Class: Metabolic intermediate biosynthesis. Proteins placed by automatic annotation (unreviewed entries).

Sub-pathway: 5-phospho-alpha-D-ribose 1-diphosphate from D-ribose 5-phosphate (route I)
Step 1 of 1: ribose-phosphate diphosphokinase (EC 2.7.6.1). Genes: prs (F0Q34_03640, A0A5B2TK06)
  D-ribose 5-phosphate + ATP = 5-phospho-alpha-D-ribose 1-diphosphate + AMP + H(+) [RHEA:15609]

Sub-pathway: 5-phospho-alpha-D-ribose 1-diphosphate from D-ribose 5-phosphate (route II)
Step 3 of 3: ribose 1,5-bisphosphate phosphokinase (EC 2.7.4.23). Genes: phnN (F0Q34_19890, A0A5B2TBN6)
  alpha-D-ribose 1,5-bisphosphate + ATP = 5-phospho-alpha-D-ribose 1-diphosphate + ADP [RHEA:20109]
